Organism: Luteimonas wenzhouensis. Proteins placed by automatic annotation (unreviewed entries).

Sub-pathway: N-formimidoyl-L-glutamate from L-histidine
Step 1 of 3: histidine ammonia-lyase (EC 4.3.1.3). Genes: hutH (FQY79_15160, A0A5C5TUC4)
  L-histidine = trans-urocanate + NH4(+) [RHEA:21232]
Step 2 of 3: urocanate hydratase (EC 4.2.1.49). Genes: hutU (FQY79_15165, A0A5C5TT03), hutU (FQY79_04640, A0A5C5U3T3)
  4-imidazolone-5-propanoate = trans-urocanate + H2O [RHEA:13101]
Step 3 of 3: imidazolonepropionase (EC 3.5.2.7). Genes: hutI (FQY79_04680, A0A5C5U537)
  4-imidazolone-5-propanoate + H2O = N-formimidoyl-L-glutamate [RHEA:23660]

Sub-pathway: L-glutamate from N-formimidoyl-L-glutamate (hydrolase route)
Step 1 of 1: formimidoylglutamase (EC 3.5.3.8). Genes: hutG (FQY79_15155, A0A5C5TS32)
  N-formimidoyl-L-glutamate + H2O = formamide + L-glutamate [RHEA:22492]

Pathway: L-histidine degradation into L-glutamate (amino-acid degradation) in Luteimonas wenzhouensis.
